sucrose degradation III (sucrose invertase)

Organism: Hordeum vulgare subsp. vulgare
Source: BarleyCyc enzyme list, placed on PMN pathways by enzyme name (computationally predicted pathway/genome database)

Reactions in order:
1. sucrose + H2O => β-D-fructofuranose + D-glucopyranose (EC 3.2.1.26, 3.2.1.48; 3.2.1.48-RXN)
   no enzyme is linked to this step in the database
2. D-glucopyranose + ATP => D-glucopyranose 6-phosphate + ADP + H+ (EC 2.7.1.1, 2.7.1.2; GLUCOKIN-RXN)
   enzyme: hexokinase, encoded by HORVU.MOREX.r3.5HG0493150, HORVU.MOREX.r3.3HG0285830, HORVU.MOREX.r3.3HG0287930, HORVU.MOREX.r3.3HG0318700, HORVU.MOREX.r3.1HG0076640, HORVU.MOREX.r3.1HG0029910, HORVU.MOREX.r3.1HG0081790, HORVU.MOREX.r3.1HG0083440, HORVU.MOREX.r3.7HG0691700, HORVU.MOREX.r3.1HG0059550, HORVU.MOREX.r3.2HG0096210, HORVU.MOREX.r3.3HG0236800
3. α-D-glucose 6-phosphate <=> β-D-fructofuranose 6-phosphate (EC 5.3.1.9; PGLUCISOM-RXN)
   enzyme: glucose-6-phosphate isomerase, encoded by HORVU.MOREX.r3.5HG0487800, HORVU.MOREX.r3.1HG0007200
4. β-D-fructofuranose + ATP => H+ + β-D-fructofuranose 6-phosphate + ADP (EC 2.7.1.4; FRUCTOKINASE-RXN)
   enzyme: fructokinase, encoded by HORVU.MOREX.r3.5HG0494080, HORVU.MOREX.r3.3HG0301810, HORVU.MOREX.r3.3HG0306200, HORVU.MOREX.r3.5HG0527150, HORVU.MOREX.r3.7HG0666870, HORVU.MOREX.r3.1HG0084010, HORVU.MOREX.r3.7HG0705190, HORVU.MOREX.r3.2HG0097190
   follows step 1

Genes (22): HORVU.MOREX.r3.5HG0493150, HORVU.MOREX.r3.3HG0285830, HORVU.MOREX.r3.3HG0287930, HORVU.MOREX.r3.3HG0318700, HORVU.MOREX.r3.1HG0076640, HORVU.MOREX.r3.1HG0029910, HORVU.MOREX.r3.1HG0081790, HORVU.MOREX.r3.1HG0083440, HORVU.MOREX.r3.7HG0691700, HORVU.MOREX.r3.1HG0059550, HORVU.MOREX.r3.2HG0096210, HORVU.MOREX.r3.3HG0236800, HORVU.MOREX.r3.5HG0487800, HORVU.MOREX.r3.1HG0007200, HORVU.MOREX.r3.5HG0494080, HORVU.MOREX.r3.3HG0301810, HORVU.MOREX.r3.3HG0306200, HORVU.MOREX.r3.5HG0527150, HORVU.MOREX.r3.7HG0666870, HORVU.MOREX.r3.1HG0084010, HORVU.MOREX.r3.7HG0705190, HORVU.MOREX.r3.2HG0097190

Identifier: PWY-621
Synonyms: sucrose mobilization
Pathway class: Sucrose Degradation
Part of: superpathway of sucrose and starch metabolism I (non-photosynthetic tissue)
Evidence in the reference record: computational

Summary (from the reference record of this pathway):
In plants, sucrose is cleaved by either invertase or sucrose synthase. Invertase activity is found in the cytoplasm, vacuole, and apoplast, whereas sucrose cleavage by sucrose synthase is only found in the cytoplasm. Hexoses derived from sucrose degradation are used to meet the energy and substrate requirements for plant growth or are used in the synthesis of fructans, starch, and cellulose.
